Geranylgeranyldiphosphate biosynthesis II (plastidic)

Organism: Salvia hispanica
Source: Plant Reactome R-SHI-1119545; GO: geranylgeranyl diphosphate biosynthetic process (GO:0033386)

Inferred computationally, by protein orthology, from the curated rice pathway; names of forms and residue numbers follow that pathway's proteins.

Part of: Secondary metabolism

Steps:

(1) 3-phosphoshikimate 1-carboxyvinyltransferase
IPPP + FAPP -> geranylgeranyl diphosphate + PPi
Compartment: plastid stroma
Catalyst: 3-phosphoshikimate 1-carboxyvinyltransferase, geranylgeranyl diphosphate synthase activity (EC 2.5.1.29)
Where:
  IPPP = isopentenyl diphosphate(3-)
  FAPP = 2-trans,6-trans-farnesyl diphosphate(3-)
  geranylgeranyl diphosphate = 2-trans,6-trans,10-trans-geranylgeranyl diphosphate
  3-phosphoshikimate 1-carboxyvinyltransferase = any of g33626, g25907

Genes (2): g25907, g33626